Regulon: Cagra.1822s0012 targets
Species: Capsella grandiflora
Database: PlantRegMap
Method: promoter motif matches that lie in conserved elements or pass the FunTFBS conservation filter

Targets with a functional binding site (FunTFBS) (34):
Cagra.2310s0019, Cagra.0925s0074, Cagra.1953s0005, Cagra.0894s0014, Cagra.2515s0059, Cagra.3957s0007, Cagra.3217s0011, Cagra.0608s0006, Cagra.1968s0005, Cagra.0381s0006, Cagra.0434s0059, Cagra.1365s0088, Cagra.0894s0013, Cagra.4673s0002, Cagra.4205s0012, Cagra.0925s0052, Cagra.0277s0027, Cagra.2374s0003, Cagra.4538s0002, Cagra.0342s0015, Cagra.0154s0026, Cagra.1150s0008, Cagra.2774s0010, Cagra.1632s0025, Cagra.9217s0030,
Cagra.7354s0008, Cagra.4894s0031, Cagra.9162s0003, Cagra.0618s0005, Cagra.1225s0017, Cagra.2920s0006, Cagra.0450s0026, Cagra.7053s0022, Cagra.6054s0004

Targets with a motif in a conserved element (188):
Cagra.0004s0001, Cagra.0004s0005, Cagra.0007s0005, Cagra.0007s0086, Cagra.0050s0041, Cagra.0050s0085, Cagra.0068s0013, Cagra.0083s0006, Cagra.0086s0052, Cagra.0086s0063, Cagra.0094s0026, Cagra.0096s0034, Cagra.0096s0074, Cagra.0110s0005, Cagra.0114s0013, Cagra.0114s0076, Cagra.0133s0111, Cagra.0202s0045, Cagra.0216s0015, Cagra.0228s0057, Cagra.0248s0073, Cagra.0255s0007, Cagra.0301s0025, Cagra.0316s0046, Cagra.0334s0024,
Cagra.0352s0011, Cagra.0352s0028, Cagra.0448s0023, Cagra.0448s0030, Cagra.0483s0012, Cagra.0483s0020, Cagra.0551s0010, Cagra.0558s0008, Cagra.0562s0044, Cagra.0570s0029, Cagra.0578s0025, Cagra.0605s0062, Cagra.0605s0072, Cagra.0612s0093, Cagra.0612s0094, Cagra.0622s0005, Cagra.0686s0014, Cagra.0698s0017, Cagra.0736s0027, Cagra.0787s0007, Cagra.0787s0012, Cagra.0805s0006, Cagra.0812s0004, Cagra.0876s0032, Cagra.0876s0033,
Cagra.0888s0004, Cagra.0891s0030, Cagra.0897s0083, Cagra.0917s0070, Cagra.0922s0005, Cagra.0926s0009, Cagra.0926s0095, Cagra.0931s0001, Cagra.0993s0013, Cagra.0993s0101, Cagra.10198s0002, Cagra.1022s0003, Cagra.10277s0003, Cagra.1036s0068, Cagra.10399s0008, Cagra.1043s0042, Cagra.10726s0017, Cagra.1080s0012, Cagra.10840s0013, Cagra.1085s0049, Cagra.1110s0011, Cagra.1113s0007, Cagra.1148s0013, Cagra.1189s0011, Cagra.1189s0052,
Cagra.11928s0001, Cagra.1202s0005, Cagra.12929s0003, Cagra.1301s0001, Cagra.1301s0009, Cagra.13025s0009, Cagra.1305s0015, Cagra.1336s0020, Cagra.1365s0101, Cagra.1365s0106, Cagra.1398s0007, Cagra.1398s0008, Cagra.14044s0001, Cagra.1508s0024, Cagra.1561s0005, Cagra.1561s0026, Cagra.1595s0007, Cagra.16435s0021, Cagra.1655s0030, Cagra.16630s0008, Cagra.1663s0003, Cagra.1663s0007, Cagra.1671s0054, Cagra.1671s0233, Cagra.1671s0370,
Cagra.1671s0371, Cagra.1681s0063, Cagra.16835s0001, Cagra.1725s0132, Cagra.1742s0039, Cagra.1757s0021, Cagra.1757s0022, Cagra.1912s0004, Cagra.1961s0031, Cagra.1961s0100, Cagra.1968s0153, Cagra.1995s0004, Cagra.2007s0013, Cagra.2007s0041, Cagra.2027s0004, Cagra.2104s0019, Cagra.2179s0031, Cagra.2235s0028, Cagra.2236s0023, Cagra.2236s0041, Cagra.2238s0074, Cagra.2261s0007, Cagra.23502s0004, Cagra.23502s0005, Cagra.2350s0043,
Cagra.2350s0046, Cagra.2350s0049, Cagra.2350s0065, Cagra.2350s0101, Cagra.2420s0014, Cagra.2460s0007, Cagra.2629s0006, Cagra.2636s0018, Cagra.2662s0009, Cagra.2675s0006, Cagra.2692s0040, Cagra.2767s0004, Cagra.2767s0005, Cagra.2774s0005, Cagra.2826s0006, Cagra.2848s0041, Cagra.2961s0009, Cagra.2961s0038, Cagra.3005s0003, Cagra.3166s0069, Cagra.3346s0035, Cagra.3356s0057, Cagra.3364s0003, Cagra.3373s0005, Cagra.3418s0012,
Cagra.3501s0064, Cagra.3527s0019, Cagra.3598s0007, Cagra.3598s0019, Cagra.3696s0010, Cagra.3704s0002, Cagra.4003s0014, Cagra.4031s0045, Cagra.4031s0050, Cagra.4082s0024, Cagra.4082s0025, Cagra.4247s0002, Cagra.4348s0003, Cagra.4354s0006, Cagra.4354s0007, Cagra.4395s0162, Cagra.4396s0008, Cagra.4408s0005, Cagra.4669s0003, Cagra.4698s0001, Cagra.4909s0011, Cagra.5346s0001, Cagra.5641s0016, Cagra.5647s0009, Cagra.5650s0001,
Cagra.6011s0004, Cagra.6211s0003, Cagra.6296s0002, Cagra.6622s0007, Cagra.6788s0006, Cagra.6845s0024, Cagra.6952s0002, Cagra.7254s0005, Cagra.7865s0004, Cagra.8632s0007, Cagra.9281s0001, Cagra.9568s0001, Cagra.9568s0009
